A KEGG organism pathway
Organism: Microbulbifer sp. THAF38 (Prokaryotes > Bacteria > other Gammaproteobacteria > Microbulbifer)
Projected from a reference pathway through KEGG orthologs, so not all of it need apply to this organism.

Reactions:
* alpha-Aminopropiononitrile => Alanine. alpha-Aminopropiononitrile + 2 H2O <=> Alanine + Ammonia (R03542, EC 3.5.5.1). Catalysed by nitrilase: FIU95_06560.
* gamma-Amino-gamma-cyanobutanoate => Glutamate. gamma-Amino-gamma-cyanobutanoate + 2 H2O <=> Glutamate + Ammonia (R01887, EC 3.5.5.1). Catalysed by nitrilase: FIU95_06560.
* L-Asparagine => L-Aspartate. L-Asparagine + H2O <=> L-Aspartate + Ammonia (R00485, EC 3.5.1.1). Catalysed by L-asparaginase: ansA (FIU95_06450).
* 3-Cyano-L-alanine => gamma-Glutamyl-beta-cyanoalanine. 3-Cyano-L-alanine + L-Glutamate <=> gamma-Glutamyl-beta-cyanoalanine + H2O (R03970, EC 2.3.2.2). Catalysed by gamma-glutamyltranspeptidase / glutathione hydrolase: ggt (FIU95_20585).
* 3-Aminopropiononitrile => gamma-Glutamyl-beta-aminopropiononitrile. 3-Aminopropiononitrile + L-Glutamate <=> gamma-Glutamyl-beta-aminopropiononitrile + H2O (R03971, EC 2.3.2.2). Catalysed by gamma-glutamyltranspeptidase / glutathione hydrolase: ggt.
* Dhurrin => (S)-4-Hydroxymandelonitrile. Dhurrin + H2O <=> (S)-4-Hydroxymandelonitrile + beta-D-Glucose (R10035, EC 3.2.1.21). Catalysed by beta-glucosidase: bglX (FIU95_14910).
* Glycine <=> L-Serine. 5,10-Methylenetetrahydrofolate + Glycine + H2O <=> Tetrahydrofolate + L-Serine (R00945, EC 2.1.2.1). Catalysed by glycine hydroxymethyltransferase: glyA2 (FIU95_17805).
* Prunasin => Mandelonitrile. Prunasin + H2O <=> Mandelonitrile + D-Glucose (R02558, EC 3.2.1.21). Catalysed by beta-glucosidase: bglX.
* Amygdalin => Prunasin. Prunasin + D-Glucose <=> Amygdalin + H2O (R02985, EC 3.2.1.21). Catalysed by beta-glucosidase: bglX.
* Lotaustralin => (2R)-2-Hydroxy-2-methylbutanenitrile. Lotaustralin + H2O <=> (2R)-2-Hydroxy-2-methylbutanenitrile + beta-D-Glucose (R10039, EC 3.2.1.21). Catalysed by beta-glucosidase: bglX.
* Linamarin => Acetone cyanohydrin. Linamarin + H2O <=> Acetone cyanohydrin + beta-D-Glucose (R10040, EC 3.2.1.21). Catalysed by beta-glucosidase: bglX.

Name of this pathway: Cyanoamino acid metabolism - Microbulbifer sp. THAF38
KEGG pathway mict00460
Class: Metabolism > Metabolism of other amino acids
